Organism: Selaginella moellendorffii
Source: MapMan bin assignment (PLAZA 5.0)

Genes assigned to this bin (1):
- SMO351G0298

MapMan bin: Protein homeostasis > ubiquitin-proteasome system > 26S proteasome > 19S regulatory particle > non-ATPase components > regulatory component RPN2
Identifier: 19.2.5.2.2.2
Parent bin: Protein homeostasis > ubiquitin-proteasome system > 26S proteasome > 19S regulatory particle > non-ATPase components
